Chromatin organisation > histone modifications > histone phosphorylation > Aurora kinase
Arabidopsis thaliana, MapMan bin assignment (Mercator4 X4, Ensembl Plants 39)

Identifier: 12.3.6.1
Parent bin: Chromatin organisation > histone modifications > histone phosphorylation

Genes assigned to this bin (2):
- AUR2 (ataurora2)
- AUR3 (ataurora3)
